Selenocysteinyl-tRNA(Sec) biosynthesis in Neiella marina

Class: Aminoacyl-tRNA biosynthesis. Proteins placed by automatic annotation (unreviewed entries).

Sub-pathway: L-seryl-tRNA(Sec) from L-serine and tRNA(Sec)
Step 1 of 1: serine--tRNA ligase (EC 6.1.1.11). Genes: serS (GCM10011369_08000, A0A8J2XNI0)
  tRNA(Sec) + L-serine + ATP = L-seryl-tRNA(Sec) + AMP + diphosphate + H(+) [RHEA:42580]
  tRNA(Ser) + L-serine + ATP = L-seryl-tRNA(Ser) + AMP + diphosphate + H(+) [RHEA:12292]
